# Cyanoamino acid metabolism - Fervidobacterium islandicum
KEGG pathway fia00460
Organism: Fervidobacterium islandicum (Prokaryotes > Bacteria > Thermotogota > Fervidobacterium)
Genes are placed on KEGG's reference pathway by orthology. The organism may not use every step.
Class: Metabolism > Metabolism of other amino acids

Reactions
L-Asparagine => L-Aspartate. L-Asparagine + H2O <=> L-Aspartate + Ammonia (R00485, EC 3.5.1.1). Catalysed by L-asparaginase: NA23_09525.
Dhurrin => (S)-4-Hydroxymandelonitrile. Dhurrin + H2O <=> (S)-4-Hydroxymandelonitrile + beta-D-Glucose (R10035, EC 3.2.1.21). Catalysed by beta-glucosidase: NA23_02495, NA23_03895, bglX (NA23_05980); beta-glucosidase: NA23_00190.
Glycine <=> L-Serine. 5,10-Methylenetetrahydrofolate + Glycine + H2O <=> Tetrahydrofolate + L-Serine (R00945, EC 2.1.2.1). Catalysed by glycine hydroxymethyltransferase: NA23_01915.
Prunasin => Mandelonitrile. Prunasin + H2O <=> Mandelonitrile + D-Glucose (R02558, EC 3.2.1.21). Catalysed by beta-glucosidase: NA23_02495, NA23_03895, bglX; beta-glucosidase: NA23_00190.
Amygdalin => Prunasin. Prunasin + D-Glucose <=> Amygdalin + H2O (R02985, EC 3.2.1.21). Catalysed by beta-glucosidase: NA23_02495, NA23_03895, bglX; beta-glucosidase: NA23_00190.
Lotaustralin => (2R)-2-Hydroxy-2-methylbutanenitrile. Lotaustralin + H2O <=> (2R)-2-Hydroxy-2-methylbutanenitrile + beta-D-Glucose (R10039, EC 3.2.1.21). Catalysed by beta-glucosidase: NA23_02495, NA23_03895, bglX; beta-glucosidase: NA23_00190.
Linamarin => Acetone cyanohydrin. Linamarin + H2O <=> Acetone cyanohydrin + beta-D-Glucose (R10040, EC 3.2.1.21). Catalysed by beta-glucosidase: NA23_02495, NA23_03895, bglX; beta-glucosidase: NA23_00190.
